Organism: Vibrio ziniensis. Proteins placed by automatic annotation (unreviewed entries).

Other members. Genes: lspA (G5S32_02920, A0A6G7CFY4)

Pathway: lipoprotein biosynthesis (signal peptide cleavage) (protein modification) in Vibrio ziniensis.
